A KEGG organism pathway
Organism: Hymenobacter psoromatis (Prokaryotes > Bacteria > Bacteroidota > Hymenobacter)
Projected from a reference pathway through KEGG orthologs, so not all of it need apply to this organism.

## Reaction sequence 1
1) IMP => Xanthosine 5'-phosphate. IMP + NAD+ + H2O <=> Xanthosine 5'-phosphate + NADH + H+ (R01130, EC 1.1.1.205). Catalysed by IMP dehydrogenase: A0257_16540.
2) Xanthosine 5'-phosphate => GMP. ATP + Xanthosine 5'-phosphate + Ammonia <=> AMP + Diphosphate + GMP (R01230, EC 6.3.5.2). Catalysed by GMP synthase (glutamine-hydrolysing): guaA (A0257_01100). Alternatively: ATP + Xanthosine 5'-phosphate + L-Glutamine + H2O <=> AMP + Diphosphate + GMP + L-Glutamate (R01231, EC 6.3.5.2). Catalysed by GMP synthase (glutamine-hydrolysing): guaA.
3) GMP <=> GDP. ATP + GMP <=> ADP + GDP (R00332, EC 2.7.4.8). Catalysed by guanylate kinase: A0257_16010.
4) GDP <=> GTP. ATP + GDP <=> ADP + GTP (R00330, EC 2.7.4.6). Catalysed by nucleoside-diphosphate kinase: A0257_18810.

## Reaction sequence 2
1) IMP => N6-(1,2-Dicarboxyethyl)-AMP. GTP + IMP + L-Aspartate <=> GDP + Orthophosphate + N6-(1,2-Dicarboxyethyl)-AMP (R01135, EC 6.3.4.4). Catalysed by adenylosuccinate synthase: A0257_08530.
2) N6-(1,2-Dicarboxyethyl)-AMP => AMP. N6-(1,2-Dicarboxyethyl)-AMP <=> Fumarate + AMP (R01083, EC 4.3.2.2). Catalysed by adenylosuccinate lyase: A0257_08460.
3) AMP <=> ADP. ATP + AMP <=> 2 ADP (R00127, EC 2.7.4.3). Catalysed by adenylate kinase: A0257_08150.
4) ADP <=> ATP. ATP + NDP <=> ADP + Nucleoside triphosphate (R00331, EC 2.7.4.6). Catalysed by nucleoside-diphosphate kinase: A0257_18810.

## Reaction sequence 3
1) ADP => dADP. dADP + Thioredoxin disulfide + H2O <=> Thioredoxin + ADP (R02017, EC 1.17.4.1). Catalysed by ribonucleoside-diphosphate reductase alpha chain: A0257_10605; ribonucleoside-diphosphate reductase beta chain: A0257_10615.
2) dADP <=> dATP. ATP + dADP <=> ADP + dATP (R01137, EC 2.7.4.6). Catalysed by nucleoside-diphosphate kinase: A0257_18810.
3) New starting compound: GDP => dGDP. dGDP + Thioredoxin disulfide + H2O <=> GDP + Thioredoxin (R02019, EC 1.17.4.1). Catalysed by ribonucleoside-diphosphate reductase alpha chain: A0257_10605; ribonucleoside-diphosphate reductase beta chain: A0257_10615.
4) dGDP <=> dGTP. ATP + dGDP <=> ADP + dGTP (R01857, EC 2.7.4.6). Catalysed by nucleoside-diphosphate kinase: A0257_18810.
5) New starting compound: CDP => dCDP. dCDP + Thioredoxin disulfide + H2O <=> Thioredoxin + CDP (R02024, EC 1.17.4.1). Catalysed by ribonucleoside-diphosphate reductase alpha chain: A0257_10605; ribonucleoside-diphosphate reductase beta chain: A0257_10615.
6) dCDP => dCTP. ATP + dCDP <=> ADP + dCTP (R02326, EC 2.7.4.6). Catalysed by nucleoside-diphosphate kinase: A0257_18810.
7) New starting compound: UDP => dUDP. dUDP + Thioredoxin disulfide + H2O <=> Thioredoxin + UDP (R02018, EC 1.17.4.1). Catalysed by ribonucleoside-diphosphate reductase alpha chain: A0257_10605; ribonucleoside-diphosphate reductase beta chain: A0257_10615.
8) dUDP => dUTP. ATP + dUDP <=> ADP + dUTP (R02331, EC 2.7.4.6). Catalysed by nucleoside-diphosphate kinase: A0257_18810.

## Reaction sequence 4
1) GMP => Guanosine. GMP + H2O <=> Guanosine + Orthophosphate (R01227, EC 3.1.3.5). Catalysed by 5'-nucleotidase: A0257_03765.
2) Guanosine <=> Guanine. Guanosine + Orthophosphate <=> Guanine + alpha-D-Ribose 1-phosphate (R02147, EC 2.4.2.1). Catalysed by purine-nucleoside phosphorylase: A0257_00390.
3) Guanine => Xanthine. Guanine + H2O <=> Xanthine + Ammonia (R01676, EC 3.5.4.3). Catalysed by guanine deaminase: A0257_06795.
4) Xanthine => Urate. Xanthine + NAD+ + H2O <=> Urate + NADH + H+ (R02103, EC 1.17.1.4). Catalysed by xanthine dehydrogenase YagR molybdenum-binding subunit: A0257_15180, A0257_19640, A0257_20805; xanthine dehydrogenase YagS FAD-binding subunit: A0257_15200, A0257_19635, A0257_20810; xanthine dehydrogenase small subunit: A0257_17615; xanthine dehydrogenase large subunit: A0257_17620; xanthine dehydrogenase YagT iron-sulfur-binding subunit: A0257_15205, A0257_19630.

## Reaction sequence 5 (genes listed for only part of it)
1) 5-Phospho-alpha-D-ribose 1-diphosphate + L-Glutamine => 5-Phosphoribosylamine. 5-Phosphoribosylamine + Diphosphate + L-Glutamate <=> L-Glutamine + 5-Phospho-alpha-D-ribose 1-diphosphate + H2O (R01072, EC 2.4.2.14). Catalysed by amidophosphoribosyltransferase: A0257_13290.
2) 5-Phosphoribosylamine => 5'-Phosphoribosylglycinamide. ATP + 5-Phosphoribosylamine + Glycine <=> ADP + Orthophosphate + 5'-Phosphoribosylglycinamide (R04144, EC 6.3.4.13). Catalysed by phosphoribosylamine---glycine ligase: A0257_13300.
3) 5'-Phosphoribosylglycinamide => 5'-Phosphoribosyl-N-formylglycinamide. 10-Formyltetrahydrofolate + 5'-Phosphoribosylglycinamide <=> Tetrahydrofolate + 5'-Phosphoribosyl-N-formylglycinamide (R04325, EC 2.1.2.2). Catalysed by phosphoribosylglycinamide formyltransferase 1: A0257_13295.
4) 5'-Phosphoribosyl-N-formylglycinamide => 2-(Formamido)-N1-(5'-phosphoribosyl)acetamidine. ATP + 5'-Phosphoribosyl-N-formylglycinamide + L-Glutamine + H2O <=> ADP + Orthophosphate + 2-(Formamido)-N1-(5'-phosphoribosyl)acetamidine + L-Glutamate (R04463, EC 6.3.5.3). Catalysed by phosphoribosylformylglycinamidine synthase subunit PurQ / glutaminase: A0257_13310; phosphoribosylformylglycinamidine synthase subunit PurSL: A0257_13315.
5) 2-(Formamido)-N1-(5'-phosphoribosyl)acetamidine => Aminoimidazole ribotide. ATP + 2-(Formamido)-N1-(5'-phosphoribosyl)acetamidine <=> ADP + Orthophosphate + Aminoimidazole ribotide (R04208, EC 6.3.3.1). Catalysed by phosphoribosylformylglycinamidine cyclo-ligase: A0257_13285.
6) Aminoimidazole ribotide => 5-Carboxyamino-1-(5-phospho-D-ribosyl)imidazole. Reaction R07404. No gene is listed for this step.
7) 5-Carboxyamino-1-(5-phospho-D-ribosyl)imidazole <=> 1-(5-Phospho-D-ribosyl)-5-amino-4-imidazolecarboxylate. Reaction R07405. No gene is listed for this step.
8) 1-(5-Phospho-D-ribosyl)-5-amino-4-imidazolecarboxylate <=> 1-(5'-Phosphoribosyl)-5-amino-4-(N-succinocarboxamide)-imidazole. Reaction R04591. No gene is listed for this step.
9) 1-(5'-Phosphoribosyl)-5-amino-4-(N-succinocarboxamide)-imidazole <=> 1-(5'-Phosphoribosyl)-5-amino-4-imidazolecarboxamide. 1-(5'-Phosphoribosyl)-5-amino-4-(N-succinocarboxamide)-imidazole <=> Fumarate + 1-(5'-Phosphoribosyl)-5-amino-4-imidazolecarboxamide (R04559, EC 4.3.2.2). Catalysed by adenylosuccinate lyase: A0257_08460.
10) 1-(5'-Phosphoribosyl)-5-amino-4-imidazolecarboxamide => 1-(5'-Phosphoribosyl)-5-formamido-4-imidazolecarboxamide. 10-Formyltetrahydrofolate + 1-(5'-Phosphoribosyl)-5-amino-4-imidazolecarboxamide <=> Tetrahydrofolate + 1-(5'-Phosphoribosyl)-5-formamido-4-imidazolecarboxamide (R04560, EC 2.1.2.3). Catalysed by phosphoribosylaminoimidazolecarboxamide formyltransferase / IMP cyclohydrolase: A0257_17285.
11) 1-(5'-Phosphoribosyl)-5-formamido-4-imidazolecarboxamide <=> IMP. IMP + H2O <=> 1-(5'-Phosphoribosyl)-5-formamido-4-imidazolecarboxamide (R01127, EC 3.5.4.10). Catalysed by phosphoribosylaminoimidazolecarboxamide formyltransferase / IMP cyclohydrolase: A0257_17285.

## Reaction sequence 6 (genes listed for only part of it)
1) AMP => IMP. Reaction R00181. No gene is listed for this step.
2) IMP => Inosine. IMP + H2O <=> Inosine + Orthophosphate (R01126, EC 3.1.3.5). Catalysed by 5'-nucleotidase: A0257_03765.
3) From the substrate of step 1: AMP => Adenosine. AMP + H2O <=> Adenosine + Orthophosphate (R00183, EC 3.1.3.5). Catalysed by 5'-nucleotidase: A0257_03765.
4) Adenosine => Inosine. Reaction R01560. No gene is listed for this step.
5) Inosine <=> Hypoxanthine. Inosine + Orthophosphate <=> Hypoxanthine + alpha-D-Ribose 1-phosphate (R01863, EC 2.4.2.1). Catalysed by purine-nucleoside phosphorylase: A0257_00390.
6) Hypoxanthine => Xanthine. Hypoxanthine + NAD+ + H2O <=> Xanthine + NADH + H+ (R01768, EC 1.17.1.4). Catalysed by xanthine dehydrogenase YagR molybdenum-binding subunit: A0257_15180, A0257_19640, A0257_20805; xanthine dehydrogenase YagS FAD-binding subunit: A0257_15200, A0257_19635, A0257_20810; xanthine dehydrogenase small subunit: A0257_17615; xanthine dehydrogenase large subunit: A0257_17620; xanthine dehydrogenase YagT iron-sulfur-binding subunit: A0257_15205, A0257_19630.
7) Xanthine => Urate. Reaction R02103 (A0257_15180, A0257_19640, A0257_20805, A0257_15200, A0257_19635, A0257_20810, A0257_17615, A0257_17620, A0257_15205, A0257_19630), as in step 4 of reaction sequence 4.

## Reaction sequence 7 (genes listed for only part of it)
1) Xanthine => Urate. Reaction R02103 (A0257_15180, A0257_19640, A0257_20805, A0257_15200, A0257_19635, A0257_20810, A0257_17615, A0257_17620, A0257_15205, A0257_19630), as in step 4 of reaction sequence 4.
2) Urate => 5-Hydroxyisourate. Urate + Oxygen + H2O <=> 5-Hydroxyisourate + Hydrogen peroxide (R02106, EC 1.7.3.3). Catalysed by urate oxidase: A0257_17680.
3) 5-Hydroxyisourate => 5-Hydroxy-2-oxo-4-ureido-2,5-dihydro-1H-imidazole-5-carboxylate. 5-Hydroxyisourate + H2O <=> 5-Hydroxy-2-oxo-4-ureido-2,5-dihydro-1H-imidazole-5-carboxylate (R06601, EC 3.5.2.17). Catalysed by 5-hydroxyisourate hydrolase: A0257_17650, A0257_02505.
4) 5-Hydroxy-2-oxo-4-ureido-2,5-dihydro-1H-imidazole-5-carboxylate => (S)-Allantoin. Reaction R06604. No gene is listed for this step.
5) (S)-Allantoin <=> Allantoate. (S)-Allantoin + H2O <=> Allantoate (R02425, EC 3.5.2.5). Catalysed by allantoinase: A0257_17670.
6) Allantoate <=> Urea. Reaction R02422. No gene is listed for this step.

## Further reactions
D-Ribose 5-phosphate => 5-Phospho-alpha-D-ribose 1-diphosphate. ATP + D-Ribose 5-phosphate <=> AMP + 5-Phospho-alpha-D-ribose 1-diphosphate (R01049, EC 2.7.6.1). Catalysed by ribose-phosphate pyrophosphokinase: A0257_18005.
AMP => Adenine. AMP + H2O <=> Adenine + D-Ribose 5-phosphate (R00182, EC 3.2.2.4). Catalysed by AMP nucleosidase: A0257_19685.
Adenine => Hypoxanthine. Adenine + H2O <=> Hypoxanthine + Ammonia (R01244, EC 3.5.4.2). Catalysed by adenine deaminase: A0257_19395.
Hypoxanthine => IMP. IMP + Diphosphate <=> Hypoxanthine + 5-Phospho-alpha-D-ribose 1-diphosphate (R01132, EC 2.4.2.8). Catalysed by hypoxanthine phosphoribosyltransferase: A0257_08155.
Adenine <=> Deoxyadenosine. Deoxyadenosine + Orthophosphate <=> Adenine + 2-Deoxy-D-ribose 1-phosphate (R02557, EC 2.4.2.1). Catalysed by purine-nucleoside phosphorylase: A0257_00390.
Deoxyadenosine => dAMP. ATP + Deoxyadenosine <=> ADP + dAMP (R02089, EC 2.7.1.76). Catalysed by deoxyadenosine/deoxycytidine kinase: A0257_05270.
dAMP <=> dADP. ATP + dAMP <=> ADP + dADP (R01547, EC 2.7.4.3). Catalysed by adenylate kinase: A0257_08150.
dAMP <=> Deoxyadenosine. dAMP + H2O <=> Deoxyadenosine + Orthophosphate (R02088, EC 3.1.3.5). Catalysed by 5'-nucleotidase: A0257_03765.
Deoxyinosine <=> Hypoxanthine. Deoxyinosine + Orthophosphate <=> Hypoxanthine + 2-Deoxy-D-ribose 1-phosphate (R02748, EC 2.4.2.1). Catalysed by purine-nucleoside phosphorylase: A0257_00390.
Adenosine <=> Adenine. Adenosine + Orthophosphate <=> Adenine + alpha-D-Ribose 1-phosphate (R01561, EC 2.4.2.1). Catalysed by purine-nucleoside phosphorylase: A0257_00390.
Xanthine => Xanthosine 5'-phosphate. Xanthosine 5'-phosphate + Diphosphate <=> Xanthine + 5-Phospho-alpha-D-ribose 1-diphosphate (R02142, EC 2.4.2.8). Catalysed by hypoxanthine phosphoribosyltransferase: A0257_08155.
Xanthosine 5'-phosphate => Xanthosine. Xanthosine 5'-phosphate + H2O <=> Xanthosine + Orthophosphate (R02719, EC 3.1.3.5). Catalysed by 5'-nucleotidase: A0257_03765.
Xanthosine <=> Xanthine. Xanthosine + Orthophosphate <=> Xanthine + alpha-D-Ribose 1-phosphate (R02297, EC 2.4.2.1). Catalysed by purine-nucleoside phosphorylase: A0257_00390.
Allantoate => (S)-Ureidoglycine. Allantoate + H2O <=> (S)-Ureidoglycine + Ammonia + CO2 (R02423, EC 3.5.3.9). Catalysed by allantoate deiminase: A0257_17665.
(S)-Ureidoglycine => (S)-Ureidoglycolate. (S)-Ureidoglycine + H2O <=> (S)-Ureidoglycolate + Ammonia (R05554, EC 3.5.3.26). Catalysed by (S)-ureidoglycine aminohydrolase: A0257_17660.
Urea => HCO3- + Ammonia. Urea + 2 H2O <=> HCO3- + 2 Ammonia (R13420, EC 3.5.1.5). Catalysed by urease subunit alpha: ureC (A0257_12575); urease subunit beta: A0257_12570; urease subunit gamma: A0257_12565.
ATP => 3',5'-Cyclic AMP. ATP <=> 3',5'-Cyclic AMP + Diphosphate (R00089, EC 4.6.1.1). Catalysed by adenylate cyclase: A0257_08580.
Guanine => GMP. GMP + Diphosphate <=> Guanine + 5-Phospho-alpha-D-ribose 1-diphosphate (R01229, EC 2.4.2.8). Catalysed by hypoxanthine phosphoribosyltransferase: A0257_08155.
dGTP => dGMP. dGTP + H2O <=> dGMP + Diphosphate (R01855, EC 3.6.1.-). Catalysed by XTP/dITP diphosphohydrolase: A0257_16790.
dGMP <=> Deoxyguanosine. dGMP + H2O <=> Deoxyguanosine + Orthophosphate (R01968, EC 3.1.3.5). Catalysed by 5'-nucleotidase: A0257_03765.
dGMP <=> dGDP. ATP + dGMP <=> ADP + dGDP (R02090, EC 2.7.4.8). Catalysed by guanylate kinase: A0257_16010.
N6-Succino-2-amino-2'-deoxyadenylate => dZMP. N6-Succino-2-amino-2'-deoxyadenylate <=> dZMP + Fumarate (R12851, EC 4.3.2.2). Catalysed by adenylosuccinate lyase: A0257_08460.
dZMP => dZDP. dZMP + ATP <=> dZDP + ADP (R12852, EC 2.7.4.8). Catalysed by guanylate kinase: A0257_16010.
dZDP => dZTP. dZDP + ATP <=> dZTP + ADP (R12853, EC 2.7.4.6). Catalysed by nucleoside-diphosphate kinase: A0257_18810.
Deoxyguanosine <=> Guanine. Deoxyguanosine + Orthophosphate <=> Guanine + 2-Deoxy-D-ribose 1-phosphate (R01969, EC 2.4.2.1). Catalysed by purine-nucleoside phosphorylase: A0257_00390.
dGTP => Deoxyguanosine. dGTP + H2O <=> Deoxyguanosine + Triphosphate (R01856, EC 3.1.5.1). Catalysed by dGTPase: A0257_01090.
GTP => Guanosine 3'-diphosphate 5'-triphosphate. ATP + GTP <=> AMP + Guanosine 3'-diphosphate 5'-triphosphate (R00429, EC 2.7.6.5). Catalysed by GTP diphosphokinase / guanosine-3',5'-bis(diphosphate) 3'-diphosphatase: A0257_08550.
Guanosine 3'-diphosphate 5'-triphosphate <=> Guanosine 3',5'-bis(diphosphate). Guanosine 3'-diphosphate 5'-triphosphate + H2O <=> Guanosine 3',5'-bis(diphosphate) + Orthophosphate (R03409, EC 3.6.1.11, 3.6.1.40). Catalysed by exopolyphosphatase / guanosine-5'-triphosphate,3'-diphosphate pyrophosphatase: A0257_10035.
Guanosine 3',5'-bis(diphosphate) <=> GDP. Guanosine 3',5'-bis(diphosphate) + H2O <=> GDP + Diphosphate (R00336, EC 3.1.7.2). Catalysed by GTP diphosphokinase / guanosine-3',5'-bis(diphosphate) 3'-diphosphatase: A0257_08550.
GTP => 3',5'-Cyclic GMP. GTP <=> 3',5'-Cyclic GMP + Diphosphate (R00434, EC 4.6.1.1). Catalysed by adenylate cyclase: A0257_08580.
IDP <=> ITP. ATP + IDP <=> ADP + ITP (R00722, EC 2.7.4.6). Catalysed by nucleoside-diphosphate kinase: A0257_18810.
ITP => IMP. ITP + H2O <=> IMP + Diphosphate (R00720, EC 3.6.1.66). Catalysed by XTP/dITP diphosphohydrolase: A0257_16790.
ADP-ribose => D-Ribose 5-phosphate. ADP-ribose + H2O <=> AMP + D-Ribose 5-phosphate (R01054, EC 3.6.1.13, 3.6.1.-). Catalysed by ADP-ribose diphosphatase: A0257_05100, A0257_20345.
alpha-D-Ribose 1-phosphate <=> D-Ribose 5-phosphate (R01057, EC 5.4.2.2). Catalysed by phosphoglucomutase: A0257_23230, A0257_00905, A0257_21795.
XTP => Xanthosine 5'-phosphate. XTP + H2O <=> Xanthosine 5'-phosphate + Diphosphate (R02720, EC 3.6.1.66). Catalysed by XTP/dITP diphosphohydrolase: A0257_16790.
dIDP <=> dITP. ATP + dIDP <=> ADP + dITP (R03530, EC 2.7.4.6). Catalysed by nucleoside-diphosphate kinase: A0257_18810.
dITP => 2'-Deoxyinosine 5'-phosphate. dITP + H2O <=> 2'-Deoxyinosine 5'-phosphate + Diphosphate (R03531, EC 3.6.1.66). Catalysed by XTP/dITP diphosphohydrolase: A0257_16790.

The pathway described above: Purine metabolism - Hymenobacter psoromatis
KEGG pathway hyp00230
Class: Metabolism > Nucleotide metabolism

## Modules complete in this genome
Adenine ribonucleotide biosynthesis, IMP => ADP,ATP (M00049)
Guanine ribonucleotide biosynthesis, IMP => GDP,GTP (M00050)
Deoxyribonucleotide biosynthesis, ADP/GDP/CDP/UDP => dATP/dGTP/dCTP/dUTP (M00053)
PRPP biosynthesis, ribose-5P => PRPP (M00005)
Guanine ribonucleotide degradation, GMP => Urate (M00959)
